RNA processing > pre-mRNA splicing > spliceosome-associated non-snRNP factor activities > splicing factor (RSZ32/33)
Setaria viridis, MapMan bin assignment (PLAZA 5.0)

Identifier: 16.2.6.5
Parent bin: RNA processing > pre-mRNA splicing > spliceosome-associated non-snRNP factor activities

Genes assigned to this bin (4):
LOC117847145, LOC117847146, LOC117857854, LOC117863668
